DTTP biosynthesis in Trichoderma guizhouense

Class: Pyrimidine metabolism. Proteins placed by automatic annotation (unreviewed entries).

Member: thymidylate synthase (EC 2.1.1.45). Genes: A0O28_0025600 (A0A1T3CT73)
  dUMP + (6R)-5,10-methylene-5,6,7,8-tetrahydrofolate = 7,8-dihydrofolate + dTMP [RHEA:12104]
